Arap1
Organism: Mus musculus (translated from human by orthology)
Evidence: text mining, prediction, high-throughput screens or automatic expansion of pathway diagrams; not curated as such by hand
Identifier: Q4LDD4
Protein name: Arf-GAP with Rho-GAP domain, ANK repeat and PH domain-containing protein 1

Text-mined or predicted regulation:
1. Pax6 (Paired box protein Pax-6) induces transcription of Arap1 [ExTRI; PMID 24439111]
2. Pitx2 (Pituitary homeobox 2) induces transcription of Arap1 [ExTRI; PMID 24439111]
3. Transcription factors without a cited paper, each regulates transcription of Arap1: Atf1, Bcl6, Bhlhe22, Bhlhe40, Crem, Ebf1, Elf1, Etv1, Fli1, Gabpa, Hsf1, Klf13, Neurod1, Nfe2, Nfe2l2, Nfya, Nr2f1, Rara, Runx1, Satb1, Smad1, Snai2, Sp1, Srebf2, Stat1, Tbp, Usf1, Zbtb7a, Zhx1, Znf207, Znf740, Zzz3 [ReMap, DoRothEA confidence D]; Cebpa [HOCOMOCO, PAZAR, DoRothEA confidence C]; Ctcf [JASPAR, PAZAR, DoRothEA confidence C]; Egr1, Esr1, Fos, Hnf4a, Sox2, Tfap2c [PAZAR, DoRothEA confidence D]; Ets1, Znf263 [PAZAR, ReMap, DoRothEA confidence B]; Maz, Tcf3 [ARACNe-GTEx, ReMap, DoRothEA confidence C]; Mxi1 [HOCOMOCO, ReMap, DoRothEA confidence C]; Rfx5 [ENCODE-proximal, HOCOMOCO, ReMap, DoRothEA confidence C]; Spi1 [ARACNe-GTEx, PAZAR, ReMap, DoRothEA confidence B]; Usf2 [ARACNe-GTEx, HOCOMOCO, ReMap, DoRothEA confidence B]